D-alanine biosynthesis in Rhizobium rosettiformans

Class: Amino-acid biosynthesis. Proteins placed by automatic annotation (unreviewed entries).

Sub-pathway: D-alanine from L-alanine
Step 1 of 1: alanine racemase (EC 5.1.1.1). Genes: HNR26_000130 (A0A7W8MAU7)
  L-alanine = D-alanine [RHEA:20249]
